IMP biosynthesis via de novo pathway in Crocosphaera subtropica ATCC 51142

Class: Purine metabolism. Proteins placed by automatic annotation (unreviewed entries).

Sub-pathway: IMP from 5-formamido-1-(5-phospho-D-ribosyl)imidazole-4-carboxamide
Step 1 of 1: IMP cyclohydrolase (EC 3.5.4.10); phosphoribosylaminoimidazolecarboxamide formyltransferase (EC 2.1.2.3). Genes: purH (cce_4354, B1WTI7)
  IMP + H2O = 5-formamido-1-(5-phospho-D-ribosyl)imidazole-4-carboxamide [RHEA:18445]
  (6R)-10-formyltetrahydrofolate + 5-amino-1-(5-phospho-beta-D-ribosyl)imidazole-4-carboxamide = 5-formamido-1-(5-phospho-D-ribosyl)imidazole-4-carboxamide + (6S)-5,6,7,8-tetrahydrofolate [RHEA:22192]

Sub-pathway: N(1)-(5-phospho-D-ribosyl)glycinamide from 5-phospho-alpha-D-ribose 1-diphosphate
Step 1 of 2: amidophosphoribosyltransferase (EC 2.4.2.14). Genes: purF (cce_1211, B1WUW0)
  5-phospho-beta-D-ribosylamine + L-glutamate + diphosphate = 5-phospho-alpha-D-ribose 1-diphosphate + L-glutamine + H2O [RHEA:14905]
Step 2 of 2: phosphoribosylamine--glycine ligase (EC 6.3.4.13). Genes: purD (cce_1084, B1WTW8)
  5-phospho-beta-D-ribosylamine + glycine + ATP = N(1)-(5-phospho-beta-D-ribosyl)glycinamide + ADP + phosphate + H(+) [RHEA:17453]

Sub-pathway: N(2)-formyl-N(1)-(5-phospho-D-ribosyl)glycinamide from N(1)-(5-phospho-D-ribosyl)glycinamide (10-formyl THF route)
Step 1 of 1: phosphoribosylglycinamide formyltransferase 1 (EC 2.1.2.2). Genes: purN (cce_0426, B1WND5)
  N(1)-(5-phospho-beta-D-ribosyl)glycinamide + (6R)-10-formyltetrahydrofolate = N(2)-formyl-N(1)-(5-phospho-beta-D-ribosyl)glycinamide + (6S)-5,6,7,8-tetrahydrofolate + H(+) [RHEA:15053]

Sub-pathway: 5-amino-1-(5-phospho-D-ribosyl)imidazole from N(2)-formyl-N(1)-(5-phospho-D-ribosyl)glycinamide
Step 1 of 2: phosphoribosylformylglycinamidine synthase (EC 6.3.5.3). Genes: purL (cce_1210, B1WUV9), purS (cce_2882, B1WV33)
  N(2)-formyl-N(1)-(5-phospho-beta-D-ribosyl)glycinamide + L-glutamine + ATP + H2O = 2-formamido-N(1)-(5-O-phospho-beta-D-ribosyl)acetamidine + L-glutamate + ADP + phosphate + H(+) [RHEA:17129]
Step 1 of 2: phosphoribosylformylglycinamidine synthase (EC 6.3.5.3); glutaminase (EC 3.5.1.2). Genes: purQ (cce_2883, B1WV34)
  N(2)-formyl-N(1)-(5-phospho-beta-D-ribosyl)glycinamide + L-glutamine + ATP + H2O = 2-formamido-N(1)-(5-O-phospho-beta-D-ribosyl)acetamidine + L-glutamate + ADP + phosphate + H(+) [RHEA:17129]
  L-glutamine + H2O = L-glutamate + NH4(+) [RHEA:15889]

Sub-pathway: 5-amino-1-(5-phospho-D-ribosyl)imidazole-4-carboxylate from 5-amino-1-(5-phospho-D-ribosyl)imidazole (N5-CAIR route)
Step 1 of 2: 5-(carboxyamino)imidazole ribonucleotide synthase (EC 6.3.4.18). Genes: purK (cce_1273, B1WVN6)
  5-amino-1-(5-phospho-beta-D-ribosyl)imidazole + hydrogencarbonate + ATP = 5-carboxyamino-1-(5-phospho-D-ribosyl)imidazole + ADP + phosphate + 2 H(+) [RHEA:19317]
Step 2 of 2: 5-(carboxyamino)imidazole ribonucleotide mutase (EC 5.4.99.18). Genes: purE (cce_4638, B1WW58)
  5-carboxyamino-1-(5-phospho-D-ribosyl)imidazole + H(+) = 5-amino-1-(5-phospho-D-ribosyl)imidazole-4-carboxylate [RHEA:13193]

Sub-pathway: 5-amino-1-(5-phospho-D-ribosyl)imidazole-4-carboxamide from 5-amino-1-(5-phospho-D-ribosyl)imidazole-4-carboxylate
Step 1 of 2: phosphoribosylaminoimidazolesuccinocarboxamide synthase (EC 6.3.2.6). Genes: purC (cce_2380, B1WQL8)
  5-amino-1-(5-phospho-D-ribosyl)imidazole-4-carboxylate + L-aspartate + ATP = (2S)-2-[5-amino-1-(5-phospho-beta-D-ribosyl)imidazole-4-carboxamido]succinate + ADP + phosphate + 2 H(+) [RHEA:22628]
Step 2 of 2: adenylosuccinate lyase (EC 4.3.2.2). Genes: purB (cce_3816, B1WNY5)
  (2S)-2-[5-amino-1-(5-phospho-beta-D-ribosyl)imidazole-4-carboxamido]succinate = 5-amino-1-(5-phospho-beta-D-ribosyl)imidazole-4-carboxamide + fumarate [RHEA:23920]
  N(6)-(1,2-dicarboxyethyl)-AMP = fumarate + AMP [RHEA:16853]

Sub-pathway: formate from 10-formyl-5,6,7,8-tetrahydrofolate
Step 1 of 1: formyltetrahydrofolate deformylase (EC 3.5.1.10). Genes: purU (cce_0404, B1WNB3)
  (6R)-10-formyltetrahydrofolate + H2O = (6S)-5,6,7,8-tetrahydrofolate + formate + H(+) [RHEA:19833]
